Organism: Homo sapiens

Components:
1. ZNF763 (Zinc finger protein 763, UniProt Q0D2J5)
2. ZNF69 (Zinc finger protein 69, UniProt Q9UC07)

hu.MAP: huMAP3_03296.1
Evidence: machine learning method evidence used in automatic assertion (ECO:0008004)

Complex: Predicted complex ZNF69-ZNF763
Complex Portal accession: CPX-16436